L-proline degradation into L-glutamate in Methylobacter tundripaludum SV96

Class: Amino-acid degradation. Proteins placed by automatic annotation (unreviewed entries).

Sub-pathway: L-glutamate from L-proline
Step 2 of 2: L-glutamate gamma-semialdehyde dehydrogenase (EC 1.2.1.88); proline dehydrogenase (EC 1.5.5.2). Genes: Mettu_3740 (G3J072)
  L-glutamate 5-semialdehyde + NAD(+) + H2O = L-glutamate + NADH + 2 H(+) [RHEA:30235]
  L-proline + a quinone = (S)-1-pyrroline-5-carboxylate + a quinol + H(+) [RHEA:23784]
